Organism: Homo sapiens
Evidence: text mining, prediction, high-throughput screens or automatic expansion of pathway diagrams; not curated as such by hand

Text-mined or predicted regulation:
E2F4 (Transcription factor E2F4) regulates transcription of [this gene product] [HTRIdb, PAZAR, DoRothEA confidence D; PMID 17531812]
Transcription factors without a cited paper, each regulates transcription of [this gene product]: BRCA1, ZBTB33 [ENCODE-proximal]; CEBPA, CTCF, E2F1, EGR1, ESR1, FOS, FOXA1, FOXP1, GATA2, GATA3, HNF4A, MITF, SOX2, STAT1, TAL1, TFAP2C, TP53, VDR, ZNF263 [PAZAR, DoRothEA confidence D]; ETS1 [ENCODE-proximal, PAZAR, DoRothEA confidence D]

Target: LSM3
Identifier: P62310
Protein name: U6 snRNA-associated Sm-like protein LSm3